Organism: [Eubacterium] cellulosolvens 6. Proteins placed by automatic annotation (unreviewed entries).

Sub-pathway: uracil from uridine (phosphorylase route)
Step 1 of 1: uridine phosphorylase (EC 2.4.2.3); pyrimidine-nucleoside phosphorylase (EC 2.4.2.2). Genes: EubceDRAFT1_1104 (I5ASZ8)
  uridine + phosphate = alpha-D-ribose 1-phosphate + uracil [RHEA:24388]

Sub-pathway: UMP from uracil
Step 1 of 1: uracil phosphoribosyltransferase (EC 2.4.2.9). Genes: upp (EubceDRAFT1_1106, I5AT00)
  UMP + diphosphate = 5-phospho-alpha-D-ribose 1-diphosphate + uracil [RHEA:13017]

Pathway: UMP biosynthesis via salvage pathway (pyrimidine metabolism) in [Eubacterium] cellulosolvens 6.
